Pathway: Taurine and hypotaurine metabolism - Hemitrygon akajei (red stingray)
KEGG pathway haka00430
Organism: Hemitrygon akajei (red stingray) (Eukaryotes > Animals > other Vertebrates > Cartilaginous fishes)
Projected from a reference pathway through KEGG orthologs, so not all of it need apply to this organism.
Class: Metabolism > Metabolism of other amino acids

Reactions:
* L-Cysteate => Taurine. L-Cysteate <=> Taurine + CO2 (R01682, EC 4.1.1.15). Catalysed by glutamate decarboxylase: gad1a (140728490), gad2 (140732278).
* Taurine => 5-L-Glutamyl-taurine. (5-L-Glutamyl)-peptide + Taurine <=> Peptide + 5-L-Glutamyl-taurine (R01687, EC 2.3.2.2). Catalysed by gamma-glutamyltranspeptidase / glutathione hydrolase: 140736181; gamma-glutamyltranspeptidase / glutathione hydrolase / leukotriene-C4 hydrolase: 140733777.
* 3-Sulfino-L-alanine => Hypotaurine. 3-Sulfino-L-alanine <=> Hypotaurine + CO2 (R02466, EC 4.1.1.15). Catalysed by glutamate decarboxylase: gad1a, gad2.
* Cysteamine => Hypotaurine. Cysteamine + Oxygen <=> Hypotaurine (R02467, EC 1.13.11.19). Catalysed by cysteamine dioxygenase: adoa (140715285).
